Glycine, serine and threonine metabolism - Mycoplasmopsis caviae
KEGG pathway mcav00260
Organism: Mycoplasmopsis caviae (Prokaryotes > Bacteria > Mycoplasmatota > Mycoplasmopsis)
Projected from a reference pathway through KEGG orthologs, so not all of it need apply to this organism.
Only part of this genome's gene assignments is listed here.
Class: Metabolism > Amino acid metabolism

Reactions
  Dihydrolipoylprotein => Lipoylprotein. Dihydrolipoylprotein + NAD+ <=> Lipoylprotein + NADH + H+ (R03815, EC 1.8.1.4). Catalysed by dihydrolipoyl dehydrogenase: lpdA (NPA07_01540).
  2-Phospho-D-glycerate <=> 3-Phospho-D-glycerate (R01518, EC 5.4.2.12). Catalysed by 2,3-bisphosphoglycerate-independent phosphoglycerate mutase: gpmI (NPA07_04195).
